Folate biosynthesis - Corynebacterium incognitum
KEGG pathway cik00790
Organism: Corynebacterium incognitum (Prokaryotes > Bacteria > Actinomycetota > Corynebacterium)
Genes are placed on KEGG's reference pathway by orthology. The organism may not use every step.
Only part of this genome's gene assignments is listed here.
Class: Metabolism > Metabolism of cofactors and vitamins

[Tetrahydrofolate biosynthesis, GTP => THF (module M00126, partly present)]
1) GTP => Formamidopyrimidine nucleoside triphosphate. GTP + H2O <=> Formamidopyrimidine nucleoside triphosphate (R00428, EC 3.5.4.16). Catalysed by GTP cyclohydrolase IA: folE (H0194_04085).
2) Formamidopyrimidine nucleoside triphosphate => 2,5-Diaminopyrimidine nucleoside triphosphate. Formamidopyrimidine nucleoside triphosphate + H2O <=> 2,5-Diaminopyrimidine nucleoside triphosphate + Formate (R05046, EC 3.5.4.16). Catalysed by GTP cyclohydrolase IA: folE.
3) 2,5-Diaminopyrimidine nucleoside triphosphate <=> 2,5-Diamino-6-(5'-triphosphoryl-3',4'-trihydroxy-2'-oxopentyl)-amino-4-oxopyrimidine (R05048, EC 3.5.4.16). Catalysed by GTP cyclohydrolase IA: folE.
4) 2,5-Diamino-6-(5'-triphosphoryl-3',4'-trihydroxy-2'-oxopentyl)-amino-4-oxopyrimidine => 7,8-Dihydroneopterin 3'-triphosphate. 7,8-Dihydroneopterin 3'-triphosphate + H2O <=> 2,5-Diamino-6-(5'-triphosphoryl-3',4'-trihydroxy-2'-oxopentyl)-amino-4-oxopyrimidine (R04639, EC 3.5.4.16). Catalysed by GTP cyclohydrolase IA: folE.
5) 7,8-Dihydroneopterin 3'-triphosphate => Dihydroneopterin phosphate. Reaction R04638.
6) Dihydroneopterin phosphate => 7,8-Dihydroneopterin. Reaction R04621.
7) 7,8-Dihydroneopterin => 6-(Hydroxymethyl)-7,8-dihydropterin. 7,8-Dihydroneopterin <=> Glycolaldehyde + 6-(Hydroxymethyl)-7,8-dihydropterin (R03504, EC 4.1.2.25). Catalysed by 7,8-dihydroneopterin aldolase/epimerase/oxygenase: folB (H0194_04075).
8) 6-(Hydroxymethyl)-7,8-dihydropterin => 6-Hydroxymethyl-7,8-dihydropterin diphosphate. ATP + 6-(Hydroxymethyl)-7,8-dihydropterin <=> AMP + 6-Hydroxymethyl-7,8-dihydropterin diphosphate (R03503, EC 2.7.6.3). Catalysed by 2-amino-4-hydroxy-6-hydroxymethyldihydropteridine diphosphokinase: folK (H0194_04070).
9) From the product of step 7: 6-(Hydroxymethyl)-7,8-dihydropterin => Dihydropteroate. 6-(Hydroxymethyl)-7,8-dihydropterin + 4-Aminobenzoate <=> Dihydropteroate + H2O (R03066, EC 2.5.1.15). Catalysed by dihydropteroate synthase: folP (H0194_04080).
10) From the product of step 8: 6-Hydroxymethyl-7,8-dihydropterin diphosphate => Dihydropteroate. 6-Hydroxymethyl-7,8-dihydropterin diphosphate + 4-Aminobenzoate <=> Diphosphate + Dihydropteroate (R03067, EC 2.5.1.15). Catalysed by dihydropteroate synthase: folP.
11) Dihydropteroate => Dihydrofolate. ATP + Dihydropteroate + L-Glutamate <=> ADP + Orthophosphate + Dihydrofolate (R02237, EC 6.3.2.12, 6.3.2.17). Catalysed by dihydrofolate synthase / folylpolyglutamate synthase: H0194_03155.
12) Dihydrofolate <=> Tetrahydrofolate. Reaction R00936 or R00939.

[Molybdenum cofactor biosynthesis, GTP => molybdenum cofactor (module M00880, partly present)]
1) GTP => (8S)-3',8-Cyclo-7,8-dihydroguanosine 5'-triphosphate. GTP + S-Adenosyl-L-methionine + Reduced acceptor <=> (8S)-3',8-Cyclo-7,8-dihydroguanosine 5'-triphosphate + 5'-Deoxyadenosine + L-Methionine + Acceptor (R09394, EC 4.1.99.22). Catalysed by GTP 3',8-cyclase: moaA (H0194_10165).
2) (8S)-3',8-Cyclo-7,8-dihydroguanosine 5'-triphosphate => Precursor Z. (8S)-3',8-Cyclo-7,8-dihydroguanosine 5'-triphosphate + H2O <=> Precursor Z + Diphosphate (R11372, EC 4.6.1.17). Catalysed by cyclic pyranopterin monophosphate synthase: moaC (H0194_10155).
3) Precursor Z => Molybdopterin. Precursor Z + 2 Thiocarboxy-[sulfur-carrier protein] <=> Molybdopterin + 2 Sulfur-carrier protein (R09395, EC 2.8.1.12). Catalysed by molybdopterin synthase catalytic subunit: H0194_06315.
4) Molybdopterin => Adenylated molybdopterin. Reaction R09726.
5) Adenylated molybdopterin => Molybdoenzyme molybdenum cofactor. Reaction R09735.

[Further reactions]
7,8-Dihydroneopterin => 7,8-Dihydroxanthopterin. 7,8-Dihydroneopterin + Oxygen <=> 7,8-Dihydroxanthopterin + Formate + Glycolaldehyde (R11037, EC 1.13.11.81). Catalysed by 7,8-dihydroneopterin aldolase/epimerase/oxygenase: folB.
7,8-Dihydroneopterin <=> 7,8-Dihydromonapterin (R11073, EC 5.1.99.8). Catalysed by 7,8-dihydroneopterin aldolase/epimerase/oxygenase: folB.
Tetrahydrofolate <=> THF-L-glutamate. ATP + Tetrahydrofolate + L-Glutamate <=> ADP + Orthophosphate + THF-L-glutamate (R00942, EC 6.3.2.17). Catalysed by dihydrofolate synthase / folylpolyglutamate synthase: H0194_03155.
Chorismate => 4-Amino-4-deoxychorismate. Chorismate + L-Glutamine <=> 4-Amino-4-deoxychorismate + L-Glutamate (R01716, EC 2.6.1.85). Catalysed by para-aminobenzoate synthetase: H0194_09485.
THF-polyglutamate <=> THF-polyglutamate. ATP + THF-polyglutamate(n) + L-Glutamate <=> ADP + Orthophosphate + THF-polyglutamate(n+1) (R04241, EC 6.3.2.17). Catalysed by dihydrofolate synthase / folylpolyglutamate synthase: H0194_03155.
